1,4-dihydroxy-2-naphthoate biosynthesis in Candidatus Frankia alpina

Class: Quinol/quinone metabolism. Proteins placed by automatic annotation (unreviewed entries).

Sub-pathway: 1,4-dihydroxy-2-naphthoate from chorismate
Step 6 of 7: 1,4-dihydroxy-2-naphthoyl-CoA synthase (EC 4.1.3.36). Genes: menB (E7Y31_19760, A0A4V3Z087)
  2-succinylbenzoyl-CoA + H(+) = 1,4-dihydroxy-2-naphthoyl-CoA + H2O [RHEA:26562]
